Pathway: Sphingolipid metabolism - Corynebacterium belfantii
KEGG pathway cbel00600
Organism: Corynebacterium belfantii (Prokaryotes > Bacteria > Actinomycetota > Corynebacterium)
Projected from a reference pathway through KEGG orthologs, so not all of it need apply to this organism.
Class: Metabolism > Lipid metabolism

Reactions:
- GM4 => Galactosylceramide. Galactosylceramide + N-Acetylneuraminate <=> GM4 + H2O (R04018, EC 3.2.1.18). Catalysed by sialidase-1: ABMV07_01600, ABMV07_02725.
- GM3 => Lactosylceramide. Lactosylceramide + N-Acetylneuraminate <=> GM3 + H2O (R03491, EC 3.2.1.18). Catalysed by sialidase-1: ABMV07_01600, ABMV07_02725.
